ADCK1: predicted functional interactions
Reactome functional interaction network. Organism: Homo sapiens.

ADCK1 has a predicted functional interaction (classifier score) with YME1L1 (0.89).